# Carbon fixation in photosynthetic organisms - Ligilactobacillus saerimneri
KEGG pathway lsw00710
Organism: Ligilactobacillus saerimneri (Prokaryotes > Bacteria > Bacilli > Ligilactobacillus)
Genes are placed on KEGG's reference pathway by orthology. The organism may not use every step.
Class: Metabolism > Energy metabolism

[Reductive pentose phosphate cycle (Calvin cycle) (module M00165, partly present)]
1) CO2 + D-Ribulose 1,5-bisphosphate => 3-Phospho-D-glycerate. Reaction R00024. No gene is listed for this step.
2) 3-Phospho-D-glycerate => 3-Phospho-D-glyceroyl phosphate. ATP + 3-Phospho-D-glycerate <=> ADP + 3-Phospho-D-glyceroyl phosphate (R01512, EC 2.7.2.3). Catalysed by phosphoglycerate kinase: pgk (GTO87_02080).
3) 3-Phospho-D-glyceroyl phosphate => D-Glyceraldehyde 3-phosphate. D-Glyceraldehyde 3-phosphate + Orthophosphate + NAD+ <=> 3-Phospho-D-glyceroyl phosphate + NADH + H+ (R01061, EC 1.2.1.12). Catalysed by glyceraldehyde 3-phosphate dehydrogenase (phosphorylating): gap (GTO87_02075).
4) D-Glyceraldehyde 3-phosphate <=> Glycerone phosphate (R01015, EC 5.3.1.1). Catalysed by triosephosphate isomerase (TIM): GTO87_02085.
5) D-Glyceraldehyde 3-phosphate + Glycerone phosphate => D-Fructose 1,6-bisphosphate. D-Fructose 1,6-bisphosphate <=> Glycerone phosphate + D-Glyceraldehyde 3-phosphate (R01068, EC 4.1.2.13). Catalysed by fructose-bisphosphate aldolase, class II: fba (GTO87_06755), GTO87_08640, GTO87_08645.
6) D-Fructose 1,6-bisphosphate => D-Fructose 6-phosphate. D-Fructose 1,6-bisphosphate + H2O <=> D-Fructose 6-phosphate + Orthophosphate (R00762, EC 3.1.3.11). Catalysed by fructose-1,6-bisphosphatase III: GTO87_02215.
7) D-Fructose 6-phosphate + D-Glyceraldehyde 3-phosphate <=> D-Erythrose 4-phosphate + D-Xylulose 5-phosphate (R01067, EC 2.2.1.1). Catalysed by transketolase: tkt (GTO87_04690), tkt (GTO87_08390).
8) D-Erythrose 4-phosphate + Glycerone phosphate => Sedoheptulose 1,7-bisphosphate. Sedoheptulose 1,7-bisphosphate <=> Glycerone phosphate + D-Erythrose 4-phosphate (R01829, EC 4.1.2.13). Catalysed by fructose-bisphosphate aldolase, class II: fba, GTO87_08640, GTO87_08645.
9) From the product of step 7: D-Erythrose 4-phosphate + D-Fructose 6-phosphate => Sedoheptulose 7-phosphate + D-Glyceraldehyde 3-phosphate. Sedoheptulose 7-phosphate + D-Glyceraldehyde 3-phosphate <=> D-Erythrose 4-phosphate + D-Fructose 6-phosphate (R08575, EC 2.2.1.2). Catalysed by transaldolase: fsa (GTO87_08395), fsa (GTO87_08885).
10) From the product of step 8: Sedoheptulose 1,7-bisphosphate => Sedoheptulose 7-phosphate. Reaction R01845. No gene is listed for this step.
11) Sedoheptulose 7-phosphate + D-Glyceraldehyde 3-phosphate <=> D-Ribose 5-phosphate + D-Xylulose 5-phosphate (R01641, EC 2.2.1.1). Catalysed by transketolase: tkt.
12) D-Ribose 5-phosphate <=> D-Ribulose 5-phosphate (R01056, EC 5.3.1.6). Catalysed by ribose 5-phosphate isomerase A: rpiA (GTO87_01590); ribose 5-phosphate isomerase B: rpiB (GTO87_08430).
13) From the product of step 11: D-Xylulose 5-phosphate => D-Ribulose 5-phosphate. D-Ribulose 5-phosphate <=> D-Xylulose 5-phosphate (R01529, EC 5.1.3.1). Catalysed by ribulose-phosphate 3-epimerase: GTO87_03870, rpe (GTO87_08435).
14) D-Ribulose 5-phosphate => D-Ribulose 1,5-bisphosphate. Reaction R01523. No gene is listed for this step.

[Further reactions]
Oxaloacetate => Phosphoenolpyruvate. ATP + Oxaloacetate <=> ADP + Phosphoenolpyruvate + CO2 (R00341, EC 4.1.1.49). Catalysed by phosphoenolpyruvate carboxykinase (ATP): GTO87_07580.
